A KEGG organism pathway
Organism: Sideroxyarcus emersonii (Prokaryotes > Bacteria > Betaproteobacteria > Sideroxyarcus)
Derived from the reference map by orthology, which does not show that the pathway is active here.

## Reaction sequence 1 (genes listed for only part of it)
1. Acetyl-CoA => Pyruvate. 2 Reduced ferredoxin + Acetyl-CoA + CO2 + 2 H+ <=> 2 Oxidized ferredoxin + Pyruvate + CoA (R01196, EC 1.2.7.1). Catalysed by pyruvate ferredoxin oxidoreductase alpha subunit: MIZ01_0748; pyruvate ferredoxin oxidoreductase beta subunit: MIZ01_0749; pyruvate ferredoxin oxidoreductase gamma subunit: MIZ01_0747; pyruvate-ferredoxin/flavodoxin oxidoreductase: MIZ01_2219. Alternatively: Pyruvate + CoA + Oxidized flavodoxin <=> Acetyl-CoA + CO2 + Reduced flavodoxin (R10866, EC 1.2.8.1). Catalysed by pyruvate-ferredoxin/flavodoxin oxidoreductase: MIZ01_2219.
2. Pyruvate => Phosphoenolpyruvate. ATP + Pyruvate + H2O <=> AMP + Phosphoenolpyruvate + Orthophosphate (R00199, EC 2.7.9.2). Catalysed by pyruvate, water dikinase: MIZ01_2212. Alternatively: ATP + Pyruvate + Orthophosphate <=> AMP + Phosphoenolpyruvate + Diphosphate (R00206, EC 2.7.9.1). Catalysed by pyruvate, orthophosphate dikinase: MIZ01_0868.
3. Phosphoenolpyruvate => Oxaloacetate. Orthophosphate + Oxaloacetate <=> H2O + Phosphoenolpyruvate + CO2 (R00345, EC 4.1.1.31). Catalysed by phosphoenolpyruvate carboxylase: MIZ01_0166.
4. Oxaloacetate => (S)-Malate. (S)-Malate + NAD+ <=> Oxaloacetate + NADH + H+ (R00342, EC 1.1.1.37). Catalysed by malate dehydrogenase: MIZ01_1615.
5. (S)-Malate <=> Fumarate. (S)-Malate <=> Fumarate + H2O (R01082, EC 4.2.1.2). Catalysed by fumarate hydratase, class I: MIZ01_1714.
6. Fumarate <=> Succinate. Quinone + Succinate <=> Hydroquinone + Fumarate (R02164, EC 1.3.5.1). Catalysed by succinate dehydrogenase flavoprotein subunit: MIZ01_1612; succinate dehydrogenase iron-sulfur subunit: MIZ01_1611; succinate dehydrogenase cytochrome b subunit: MIZ01_1614; succinate dehydrogenase membrane anchor subunit: MIZ01_1613.
7. Succinate => Succinyl-CoA. ATP + Succinate + CoA <=> ADP + Orthophosphate + Succinyl-CoA (R00405, EC 6.2.1.5). Catalysed by succinyl-CoA synthetase alpha subunit: MIZ01_0416; succinyl-CoA synthetase beta subunit: MIZ01_0415.
8. Succinyl-CoA => 2-Oxoglutarate. Reaction R01197. No gene is listed for this step.
9. 2-Oxoglutarate => Isocitrate. Isocitrate + NADP+ <=> 2-Oxoglutarate + CO2 + NADPH + H+ (R00267, EC 1.1.1.42). Catalysed by isocitrate dehydrogenase: MIZ01_0908.
10. Isocitrate => cis-Aconitate. Isocitrate <=> cis-Aconitate + H2O (R01900, EC 4.2.1.3). Catalysed by aconitate hydratase: MIZ01_1668.
11. cis-Aconitate => Citrate. Citrate <=> cis-Aconitate + H2O (R01325, EC 4.2.1.3). Catalysed by aconitate hydratase: MIZ01_1668.
12. Citrate => (3S)-Citryl-CoA. Reaction R01322. No gene is listed for this step.
13. (3S)-Citryl-CoA => Oxaloacetate + Acetyl-CoA. Reaction R00354. No gene is listed for this step.

## Further reactions
  Acetyl-CoA => Malonyl-CoA. ATP + Acetyl-CoA + HCO3- <=> ADP + Orthophosphate + Malonyl-CoA (R00742, EC 6.4.1.2). Catalysed by acetyl-CoA carboxylase, biotin carboxylase subunit: MIZ01_2588; acetyl-CoA carboxylase carboxyl transferase subunit alpha: MIZ01_1208; acetyl-CoA carboxylase carboxyl transferase subunit beta: MIZ01_1868; acetyl-CoA carboxylase biotin carboxyl carrier protein: MIZ01_2587.
  10-Formyltetrahydrofolate => 5,10-Methenyltetrahydrofolate. 5,10-Methenyltetrahydrofolate + H2O <=> 10-Formyltetrahydrofolate + H+ (R01655, EC 3.5.4.9). Catalysed by methylenetetrahydrofolate dehydrogenase (NADP+) / methenyltetrahydrofolate cyclohydrolase: MIZ01_1136.
  5,10-Methenyltetrahydrofolate => 5,10-Methylenetetrahydrofolate. 5,10-Methylenetetrahydrofolate + NADP+ <=> 5,10-Methenyltetrahydrofolate + NADPH (R01220, EC 1.5.1.5). Catalysed by methylenetetrahydrofolate dehydrogenase (NADP+) / methenyltetrahydrofolate cyclohydrolase: MIZ01_1136.
  5,10-Methylenetetrahydrofolate => 5-Methyltetrahydrofolate. 5-Methyltetrahydrofolate + NAD+ <=> 5,10-Methylenetetrahydrofolate + NADH + H+ (R07168, EC 1.5.1.54). Catalysed by methylenetetrahydrofolate reductase (NADH): MIZ01_0138.
  Acetate => Acetyl-CoA. ATP + Acetate + CoA <=> AMP + Diphosphate + Acetyl-CoA (R00235, EC 6.2.1.1). Catalysed by acetyl-CoA synthetase: MIZ01_1100.

Name of this pathway: Carbon fixation pathways in prokaryotes - Sideroxyarcus emersonii
KEGG pathway seme00720
Class: Metabolism > Energy metabolism
